Organism: Amborella trichopoda
Source: MapMan bin assignment (PLAZA 5.0)

Genes assigned to this bin (1):
- ATR0820G270

MapMan bin: Cell wall organisation > cutin and suberin > cuticular lipid formation > fatty acyl in-chain hydroxylase
Identifier: 21.9.1.2
Parent bin: Cell wall organisation > cutin and suberin > cuticular lipid formation
